One subsystem of Flavobacterium_sp_S1_bc01_testmultiplegenomes (TheMEMOLab/SalmonMicrobialGenomeAtlas_SMGA), a genome-scale metabolic model of Flavobacterium sp. S1: 72 reactions.
The model file names no subsystems; reactions are grouped by the subsystem or pathway that their identifiers have in BiGG, VMH, KEGG or MetaCyc, so a group may be only a fragment of its pathway.

- ATP + H2O -> H+ + ADP + Phosphate in the cytosol. DM_atp_c_, no gene assigned.
Boundary reactions, extracellular space, both ways: 1,2-Diacyl-sn-glycerol (dioctadecanoyl, n-C18:0); Adenosylcobalamin; L-Alanine; D-Alanyl-D-alanine; S-Adenosyl-L-methionine; L-Arginine; ARSENOBETAINE C5H11AsO2; L-Asparagine; L-Aspartate; Biotin; Calcium; Cob(I)alamin; Cadmium; Cys Gly; Choline; Chloride; CO2; Co2+; Copper; L-Cysteine; Fe2+; Iron (Fe3+); Folate; D-Glucose; L-Glutamine; L-Glutamate; Glycine; Glycine betaine; Glycerol; H+; Hydrogen; H2O; Mercury charged 2; L-Histidine; L-Isoleucine; Potassium; L-Leucine; L-Lysine; Methanol; L-Methionine; Magnesium; Manganese; Sodium; Nicotinate; Ammonium; NMN; Nitrite; Nitrate; O2; Pb; L-Phenylalanine; Protoheme; Phosphate; pnto_R; Diphosphate; L-Proline; Putrescine; Pyridoxal; Riboflavin; L-Serine; Sulfate; Spermidine; Thiamin; L-Threonine; L-Tryptophan; L-Tyrosine; L-Valine; Xanthosine; D-Xylose; Zinc.
Boundary reactions, cytosol, both ways: Biomass: total.

Subsystem: Exchange/demand reaction